FAD biosynthesis in Spiroplasma corruscae

Class: Cofactor biosynthesis. Proteins placed by automatic annotation (unreviewed entries).

Sub-pathway: FAD from FMN
Step 1 of 1: FAD synthase (EC 2.7.7.2). Genes: ribC (SCORR_v1c03330, A0A222ENN8)
  FMN + ATP + H(+) = FAD + diphosphate [RHEA:17237]
